# Vesicle trafficking > post-Golgi trafficking > target membrane fusion > regulation > regulatory ATPase (NSF/SEC18)

Organism: Tarenaya hassleriana
Source: MapMan bin assignment (PLAZA 5.0)

Genes assigned to this bin (2):
- THA.LOC104812936
- THA.LOC104806293

Identifier: 22.3.5.2.4
Parent bin: Vesicle trafficking > post-Golgi trafficking > target membrane fusion > regulation
